Organism: Streptomyces scopuliridis RB72. Proteins placed by automatic annotation (unreviewed entries).

Sub-pathway: L-glutamate from L-proline
Step 1 of 2: proline dehydrogenase (EC 1.5.5.2). Genes: Y717_16015 (A0A2T7TEN4)
  L-proline + a quinone = (S)-1-pyrroline-5-carboxylate + a quinol + H(+) [RHEA:23784]
Step 2 of 2: L-glutamate gamma-semialdehyde dehydrogenase (EC 1.2.1.88). Genes: Y717_16010 (A0A2T7TEM7)
  L-glutamate 5-semialdehyde + NAD(+) + H2O = L-glutamate + NADH + 2 H(+) [RHEA:30235]

Pathway: L-proline degradation into L-glutamate (amino-acid degradation) in Streptomyces scopuliridis RB72.
